L-kynurenine degradation in Jeotgalibacillus proteolyticus

Class: Amino-acid degradation. Proteins placed by automatic annotation (unreviewed entries).

Sub-pathway: L-alanine and anthranilate from L-kynurenine
Step 1 of 1: kynureninase (EC 3.7.1.3). Genes: kynU (C4B60_03415, A0A2S5GHA7)
  3-hydroxy-L-kynurenine + H2O = 3-hydroxyanthranilate + L-alanine + H(+) [RHEA:25143]
  L-kynurenine + H2O = anthranilate + L-alanine + H(+) [RHEA:16813]
